Organism: Selaginella moellendorffii
Source: MapMan bin assignment (PLAZA 5.0)

Genes assigned to this bin (3):
- SMO361G0111
- SMO347G0624
- SMO361G0139

MapMan bin: Phytohormone action > signalling peptides > NCRP (non-cysteine-rich-peptide) category > GLV/RGF/CLEL-peptide activity > RGF-precursor polypeptide
Identifier: 11.10.1.8.1
Parent bin: Phytohormone action > signalling peptides > NCRP (non-cysteine-rich-peptide) category > GLV/RGF/CLEL-peptide activity
